# External stimuli response > salinity > SOS (Salt Overly Sensitive) signalling pathway > SOS3-SOS2 signalling > calcium-dependent regulatory protein (SCaBP8/CBL10)

Organism: Trochodendron aralioides
Source: MapMan bin assignment (PLAZA 5.0)

Genes assigned to this bin (3):
- TAR624G0769
- TAR624G1063
- TAR624G1300

Identifier: 26.6.1.1.3
Parent bin: External stimuli response > salinity > SOS (Salt Overly Sensitive) signalling pathway > SOS3-SOS2 signalling
